Streptomycin biosynthesis - Sodalis glossinidius
KEGG pathway sgl00521
Organism: Sodalis glossinidius (Prokaryotes > Bacteria > Enterobacteria > Sodalis)
Projected from a reference pathway through KEGG orthologs, so not all of it need apply to this organism.
Class: Metabolism > Biosynthesis of other secondary metabolites

Streptomycin is an aminocyclitol-aminoglycoside antibiotic produced by Streptomyces griseus. Streptomycin consists of aminocyclitol (streptidine), 6-deoxyhexose (streptose), and N-methyl-L-glucosamine moieties, which are formed by independent biosynthetic pathways. All of the moieties are derived from D-glucose. The streptidine moiety is synthesized via myo-inositol, which is then oxidized at C-1 and transaminated to give scyllo-inosamine. After phosphorylation, the compound is transamidinated by arginine. The same procedure is repeated at the C-3 position. The streptose moiety is made from D-glucose via a dTDP-glucose pathway. The exact biosynthetic route for the N-methyl-L-glucosamine moiety is unknown, though the biosynthetic gene cluster have been proposed.

dTDP-L-Rha biosynthesis, Glc-1P => dTDP-L-Rha (module M00793, partly present):
1) D-Glucose 1-phosphate => dTDP-glucose. dTTP + D-Glucose 1-phosphate <=> Diphosphate + dTDP-glucose (R02328, EC 2.7.7.24). Catalysed by glucose-1-phosphate thymidylyltransferase: SG2380.
2) dTDP-glucose => dTDP-4-oxo-6-deoxy-D-glucose. dTDP-glucose <=> dTDP-4-oxo-6-deoxy-D-glucose + H2O (R06513, EC 4.2.1.46). Catalysed by dTDP-glucose 4,6-dehydratase: SG2381.
3) dTDP-4-oxo-6-deoxy-D-glucose => dTDP-4-dehydro-beta-L-rhamnose. Reaction R06514. No gene is listed for this step.
4) dTDP-4-dehydro-beta-L-rhamnose => dTDP-L-rhamnose. Reaction R02777. No gene is listed for this step.

Further reactions:
D-Glucose 1-phosphate <=> D-Glucose 6-phosphate (R08639, EC 5.4.2.2). Catalysed by phosphoglucomutase: SG0866.
1D-myo-Inositol 3-phosphate => myo-Inositol. 1D-myo-Inositol 3-phosphate + H2O <=> myo-Inositol + Orthophosphate (R01187, EC 3.1.3.25). Catalysed by myo-inositol-1(or 4)-monophosphatase: SG1772.
